Glycogen biosynthesis in Rhinopomastus cyanomelas

Class: Glycan biosynthesis. Proteins placed by automatic annotation (unreviewed entries).

Member: glycogen(starch) synthase (EC 2.4.1.11). Genes: Gys2 (RHICYA_R04758, A0A7L1NAP2)
  [(1->4)-alpha-D-glucosyl](n) + UDP-alpha-D-glucose = [(1->4)-alpha-D-glucosyl](n+1) + UDP + H(+) [RHEA:18549]
Member: UTP--glucose-1-phosphate uridylyltransferase (EC 2.7.7.9). Genes: Ugp2 (RHICYA_R10093, A0A7L1NAD8)
  alpha-D-glucose 1-phosphate + UTP + H(+) = UDP-alpha-D-glucose + diphosphate [RHEA:19889]
